# MST1R
Organism: Callithrix jacchus

Ligands in cell-cell communication lists:
- MST1: listed by ConnectomeDB2025; inferred from the human pair; PMID 8062829, 9045873